Pyrimidine salvage in Alicycliphilus denitrificans K601

Genome GCF_000204645.1 (Betaproteobacteria); 6 of 11 orthologous groups present.

- SsnA, Cytosine deaminase (COG0402; EC 3.5.4.1): ALIDE2_RS08515 (WP_013721825.1, 477 aa), ALIDE2_RS19985 (WP_013722990.1, 426 aa)
  cytosine + H2O + H(+) = uracil + NH4(+)
- Upp, Uracil phosphoribosyltransferase (COG0035; EC 2.4.2.9): ALIDE2_RS11585 (WP_013518969.1, 209 aa)
  UMP + diphosphate = 5-phospho-alpha-D-ribose 1-diphosphate + uracil
- PyrR, Uracil phosphoribosyltransferase (COG2065; EC 2.4.2.9): ALIDE2_RS19290 (WP_013520423.1, 178 aa), ALIDE2_RS21290 (WP_013520722.1, 188 aa)
  UMP + diphosphate = 5-phospho-alpha-D-ribose 1-diphosphate + uracil
- DeoA, Thymidine phosphorylase (COG0213; EC 2.4.2.4): ALIDE2_RS13560 (WP_013722292.1, 513 aa), ALIDE2_RS16720 (WP_013722687.1, 511 aa)
  thymidine + phosphate = 2-deoxy-alpha-D-ribose 1-phosphate + thymine
- NrdB, Ribonucleotide reductase beta subunit (COG0208; EC 1.17.4.1): ALIDE2_RS19015 (WP_013520459.1, 396 aa)
  a 2'-deoxyribonucleoside 5'-diphosphate + [thioredoxin]-disulfide + H2O = a ribonucleoside 5'-diphosphate + [thioredoxin]-dithiol
- NrdA, Ribonucleotide reductase alpha subunit (COG0209; EC 1.17.4.1): ALIDE2_RS02300 (WP_013721287.1, 811 aa), ALIDE2_RS19020 (WP_013520458.1, 970 aa)
  a 2'-deoxyribonucleoside 5'-diphosphate + [thioredoxin]-disulfide + H2O = a ribonucleoside 5'-diphosphate + [thioredoxin]-dithiol
Not found in this genome: Cdd (COG0295), Udk (COG0572), Tdk (COG1435), Udp (COG2820), URH1 (COG1957)
